# MDP0000255104 targets

Organism: Malus domestica
Source: PlantRegMap
Method: promoter scan with the factor's binding motif, no further support

Genes with the motif in their promoter (1849):
MDP0000011552, MDP0000024484, MDP0000029783, MDP0000033669, MDP0000033670, MDP0000046497, MDP0000052249, MDP0000054634, MDP0000062148, MDP0000080874, MDP0000084203, MDP0000088431, MDP0000097845, MDP0000099046, MDP0000119010, MDP0000119162, MDP0000119447, MDP0000119460, MDP0000119610, MDP0000119811, MDP0000120058, MDP0000120371, MDP0000120606, MDP0000121134, MDP0000121480,
MDP0000121493, MDP0000121523, MDP0000121598, MDP0000121822, MDP0000122079, MDP0000122452, MDP0000122978, MDP0000123082, MDP0000123142, MDP0000123354, MDP0000123530, MDP0000123632, MDP0000123745, MDP0000123977, MDP0000124525, MDP0000124674, MDP0000124879, MDP0000125021, MDP0000125575, MDP0000125576, MDP0000125687, MDP0000125949, MDP0000125963, MDP0000126108, MDP0000126389,
MDP0000126680, MDP0000126718, MDP0000126791, MDP0000127033, MDP0000127549, MDP0000127777, MDP0000127939, MDP0000127951, MDP0000128287, MDP0000128697, MDP0000128787, MDP0000128791, MDP0000128853, MDP0000128925, MDP0000129248, MDP0000129283, MDP0000129308, MDP0000129331, MDP0000129377, MDP0000129455, MDP0000129581, MDP0000130057, MDP0000130183, MDP0000130252, MDP0000130341,
MDP0000130422, MDP0000130747, MDP0000130786, MDP0000131502, MDP0000131549, MDP0000131972, MDP0000132079, MDP0000132163, MDP0000132214, MDP0000132307, MDP0000132346, MDP0000132362, MDP0000132429, MDP0000132440, MDP0000132508, MDP0000132627, MDP0000132671, MDP0000132702, MDP0000132757, MDP0000132959, MDP0000133122, MDP0000133538, MDP0000133760, MDP0000133918, MDP0000134234,
MDP0000134329, MDP0000134330, MDP0000134621, MDP0000134824, MDP0000134906, MDP0000134947, MDP0000135002, MDP0000135256, MDP0000135450, MDP0000135634, MDP0000135898, MDP0000136078, MDP0000136380, MDP0000136601, MDP0000136639, MDP0000136653, MDP0000136668, MDP0000137085, MDP0000137401, MDP0000137686, MDP0000138071, MDP0000138115, MDP0000138248, MDP0000138275, MDP0000138424,
MDP0000138501, MDP0000138636, MDP0000138674, MDP0000138697, MDP0000138833, MDP0000138890, MDP0000139048, MDP0000139126, MDP0000139270, MDP0000139345, MDP0000140449, MDP0000140519, MDP0000140569, MDP0000140721, MDP0000140895, MDP0000141116, MDP0000141413, MDP0000141611, MDP0000141675, MDP0000141745, MDP0000141961, MDP0000142372, MDP0000142530, MDP0000142861, MDP0000143107,
MDP0000143208, MDP0000143603, MDP0000143860, MDP0000144375, MDP0000144421, MDP0000144558, MDP0000144697, MDP0000144933, MDP0000145603, MDP0000145760, MDP0000145762, MDP0000145834, MDP0000145885, MDP0000145985, MDP0000146390, MDP0000146412, MDP0000147066, MDP0000147114, MDP0000147302, MDP0000147560, MDP0000147736, MDP0000148083, MDP0000148175, MDP0000148354, MDP0000148484,
MDP0000148645, MDP0000148778, MDP0000148782, MDP0000148788, MDP0000149054, MDP0000149218, MDP0000149320, MDP0000149492, MDP0000150149, MDP0000150239, MDP0000150414, MDP0000150465, MDP0000150662, MDP0000150764, MDP0000150776, MDP0000150777, MDP0000151202, MDP0000151595, MDP0000152296, MDP0000152342, MDP0000152364, MDP0000152575, MDP0000152589, MDP0000152597, MDP0000152819,
MDP0000152947, MDP0000153080, MDP0000153212, MDP0000153224, MDP0000153255, MDP0000153285, MDP0000153987, MDP0000154024, MDP0000154213, MDP0000154297, MDP0000154499, MDP0000154692, MDP0000154911, MDP0000154928, MDP0000154944, MDP0000155199, MDP0000155205, MDP0000155221, MDP0000155278, MDP0000155450, MDP0000155688, MDP0000155747, MDP0000156156, MDP0000156362, MDP0000156376,
MDP0000156390, MDP0000156440, MDP0000156765, MDP0000156936, MDP0000156980, MDP0000157191, MDP0000157208, MDP0000157401, MDP0000157642, MDP0000157722, MDP0000158121, MDP0000158421, MDP0000158790, MDP0000158815, MDP0000158895, MDP0000159129, MDP0000159247, MDP0000159537, MDP0000159684, MDP0000159728, MDP0000159783, MDP0000160065, MDP0000160077, MDP0000160437, MDP0000160454,
MDP0000160541, MDP0000160603, MDP0000160719, MDP0000160953, MDP0000160957, MDP0000160967, MDP0000161129, MDP0000161139, MDP0000161194, MDP0000161216, MDP0000161375, MDP0000161386, MDP0000161691, MDP0000162222, MDP0000162508, MDP0000162834, MDP0000163344, MDP0000163893, MDP0000163970, MDP0000164113, MDP0000164522, MDP0000164657, MDP0000164687, MDP0000164846, MDP0000164847,
MDP0000164958, MDP0000164975, MDP0000165243, MDP0000165298, MDP0000165769, MDP0000166141, MDP0000166636, MDP0000166922, MDP0000167107, MDP0000167293, MDP0000167482, MDP0000167630, MDP0000167845, MDP0000167866, MDP0000168200, MDP0000168897, MDP0000169044, MDP0000169076, MDP0000169407, MDP0000169428, MDP0000169444, MDP0000169463, MDP0000170144, MDP0000170317, MDP0000170335,
MDP0000170360, MDP0000170425, MDP0000170822, MDP0000170826, MDP0000170841, MDP0000171033, MDP0000171280, MDP0000171642, MDP0000171728, MDP0000172051, MDP0000172186, MDP0000172454, MDP0000172659, MDP0000172827, MDP0000172893, MDP0000173048, MDP0000173095, MDP0000173199, MDP0000173548, MDP0000173641, MDP0000173732, MDP0000173776, MDP0000173874, MDP0000174011, MDP0000174419,
MDP0000175093, MDP0000175207, MDP0000175240, MDP0000175245, MDP0000175433, MDP0000175514, MDP0000175758, MDP0000176095, MDP0000176097, MDP0000176401, MDP0000176449, MDP0000176889, MDP0000177207, MDP0000177219, MDP0000177378, MDP0000177787, MDP0000177998, MDP0000178002, MDP0000178249, MDP0000178361, MDP0000178582, MDP0000179936, MDP0000180227, MDP0000180409, MDP0000180509,
MDP0000180605, MDP0000180763, MDP0000180800, MDP0000181076, MDP0000181120, MDP0000181224, MDP0000181259, MDP0000181606, MDP0000182084, MDP0000182417, MDP0000182418, MDP0000182496, MDP0000182565, MDP0000182589, MDP0000182886, MDP0000182910, MDP0000182968, MDP0000182969, MDP0000183737, MDP0000184034, MDP0000184228, MDP0000184480, MDP0000184610, MDP0000184756, MDP0000185194,
MDP0000185251, MDP0000185253, MDP0000185269, MDP0000185439, MDP0000185470, MDP0000185485, MDP0000185838, MDP0000186024, MDP0000186226, MDP0000186665, MDP0000186817, MDP0000186872, MDP0000187052, MDP0000187655, MDP0000187925, MDP0000188053, MDP0000188207, MDP0000188242, MDP0000188384, MDP0000188391, MDP0000188440, MDP0000188598, MDP0000188682, MDP0000188798, MDP0000189328,
MDP0000189406, MDP0000189425, MDP0000189446, MDP0000189786, MDP0000189787, MDP0000189900, MDP0000190219, MDP0000190288, MDP0000191016, MDP0000191299, MDP0000191326, MDP0000191584, MDP0000191698, MDP0000191904, MDP0000191983, MDP0000191994, MDP0000191998, MDP0000192054, MDP0000192095, MDP0000192209, MDP0000192591, MDP0000192775, MDP0000192819, MDP0000193011, MDP0000193128,
MDP0000193366, MDP0000193655, MDP0000193704, MDP0000193798, MDP0000193927, MDP0000194336, MDP0000194908, MDP0000195428, MDP0000195677, MDP0000195974, MDP0000196095, MDP0000196150, MDP0000196294, MDP0000196372, MDP0000196669, MDP0000197025, MDP0000197247, MDP0000197466, MDP0000197894, MDP0000197907, MDP0000198590, MDP0000199008, MDP0000199192, MDP0000199198, MDP0000199263,
MDP0000199661, MDP0000199965, MDP0000200075, MDP0000200253, MDP0000200254, MDP0000200486, MDP0000200685, MDP0000200884, MDP0000201098, MDP0000201103, MDP0000201174, MDP0000201216, MDP0000201220, MDP0000201271, MDP0000201325, MDP0000201642, MDP0000201755, MDP0000201797, MDP0000201850, MDP0000201937, MDP0000202305, MDP0000202690, MDP0000202780, MDP0000203071, MDP0000203391,
MDP0000203723, MDP0000203733, MDP0000203768, MDP0000203815, MDP0000203930, MDP0000204015, MDP0000204495, MDP0000204611, MDP0000204624, MDP0000204678, MDP0000204804, MDP0000205430, MDP0000205497, MDP0000205786, MDP0000206055, MDP0000206080, MDP0000207048, MDP0000207193, MDP0000207858, MDP0000208120, MDP0000208207, MDP0000208257, MDP0000208312, MDP0000208332, MDP0000208401,
MDP0000208470, MDP0000208870, MDP0000209346, MDP0000209436, MDP0000209471, MDP0000209592, MDP0000209819, MDP0000209898, MDP0000210036, MDP0000210893, MDP0000211150, MDP0000211294, MDP0000211452, MDP0000212142, MDP0000212178, MDP0000212234, MDP0000212472, MDP0000212807, MDP0000212999, MDP0000213123, MDP0000214066, MDP0000214218, MDP0000214451, MDP0000214465, MDP0000215272,
MDP0000215780, MDP0000215845, MDP0000216221, MDP0000216428, MDP0000216605, MDP0000216662, MDP0000216696, MDP0000216815, MDP0000216933, MDP0000217184, MDP0000217215, MDP0000217486, MDP0000217790, MDP0000217795, MDP0000217819, MDP0000217885, MDP0000217893, MDP0000218012, MDP0000218078, MDP0000218271, MDP0000218297, MDP0000218409, MDP0000218691, MDP0000218881, MDP0000219163,
MDP0000219488, MDP0000219549, MDP0000219580, MDP0000220099, MDP0000220226, MDP0000220454, MDP0000220675, MDP0000221045, MDP0000221702, MDP0000221781, MDP0000222269, MDP0000222371, MDP0000222645, MDP0000222717, MDP0000222944, MDP0000222997, MDP0000223003, MDP0000223015, MDP0000223038, MDP0000223072, MDP0000223196, MDP0000223258, MDP0000223630, MDP0000224209, MDP0000224357,
MDP0000224390, MDP0000224544, MDP0000224713, MDP0000224837, MDP0000224902, MDP0000225132, MDP0000225183, MDP0000225486, MDP0000225862, MDP0000226467, MDP0000226499, MDP0000226594, MDP0000226891, MDP0000227174, MDP0000227546, MDP0000227972, MDP0000228029, MDP0000228225, MDP0000228542, MDP0000228549, MDP0000228730, MDP0000229285, MDP0000230263, MDP0000230405, MDP0000230489,
MDP0000230534, MDP0000230601, MDP0000230611, MDP0000230769, MDP0000230839, MDP0000231030, MDP0000231459, MDP0000231873, MDP0000232116, MDP0000232228, MDP0000232304, MDP0000232341, MDP0000232833, MDP0000233106, MDP0000233149, MDP0000233150, MDP0000233181, MDP0000233214, MDP0000233229, MDP0000233346, MDP0000233893, MDP0000233961, MDP0000233996, MDP0000234006, MDP0000234013,
MDP0000234024, MDP0000234203, MDP0000234501, MDP0000234546, MDP0000234714, MDP0000234947, MDP0000235045, MDP0000235175, MDP0000235438, MDP0000235782, MDP0000235958, MDP0000235959, MDP0000236922, MDP0000236942, MDP0000236994, MDP0000238038, MDP0000238100, MDP0000238119, MDP0000238702, MDP0000238889, MDP0000239161, MDP0000239289, MDP0000239405, MDP0000239523, MDP0000239536,
MDP0000239572, MDP0000239824, MDP0000239939, MDP0000239967, MDP0000240099, MDP0000240313, MDP0000240626, MDP0000240723, MDP0000240840, MDP0000240913, MDP0000240953, MDP0000241014, MDP0000241015, MDP0000241162, MDP0000241165, MDP0000241597, MDP0000241611, MDP0000241757, MDP0000241793, MDP0000242267, MDP0000242287, MDP0000242626, MDP0000243151, MDP0000243214, MDP0000243393,
MDP0000243725, MDP0000243814, MDP0000243874, MDP0000244125, MDP0000244239, MDP0000244285, MDP0000244304, MDP0000244366, MDP0000244931, MDP0000245208, MDP0000245655, MDP0000245702, MDP0000245732, MDP0000246042, MDP0000246436, MDP0000246484, MDP0000246572, MDP0000246646, MDP0000246935, MDP0000246974, MDP0000247054, MDP0000247195, MDP0000248104, MDP0000248540, MDP0000248652,
MDP0000248682, MDP0000248929, MDP0000249114, MDP0000249901, MDP0000250310, MDP0000250450, MDP0000250526, MDP0000250568, MDP0000250688, MDP0000250849, MDP0000250862, MDP0000250871, MDP0000250873, MDP0000251264, MDP0000251454, MDP0000251516, MDP0000251581, MDP0000252099, MDP0000252114, MDP0000252256, MDP0000252268, MDP0000252304, MDP0000252419, MDP0000252440, MDP0000252559,
MDP0000252887, MDP0000253070, MDP0000253325, MDP0000253540, MDP0000253547, MDP0000253721, MDP0000253764, MDP0000254058, MDP0000254177, MDP0000254432, MDP0000254468, MDP0000254554, MDP0000254582, MDP0000254589, MDP0000254594, MDP0000254781, MDP0000255080, MDP0000255400, MDP0000255495, MDP0000255572, MDP0000255617, MDP0000255843, MDP0000256052, MDP0000256089, MDP0000256238,
MDP0000256242, MDP0000256498, MDP0000256514, MDP0000256645, MDP0000256730, MDP0000256841, MDP0000256881, MDP0000256894, MDP0000257227, MDP0000257382, MDP0000257598, MDP0000257727, MDP0000257732, MDP0000258129, MDP0000258308, MDP0000258402, MDP0000258603, MDP0000259176, MDP0000259342, MDP0000259443, MDP0000259571, MDP0000259626, MDP0000259722, MDP0000260294, MDP0000260400,
MDP0000260408, MDP0000260603, MDP0000261034, MDP0000261625, MDP0000261942, MDP0000262032, MDP0000262472, MDP0000262716, MDP0000262871, MDP0000263035, MDP0000263089, MDP0000263615, MDP0000263645, MDP0000263659, MDP0000263883, MDP0000264118, MDP0000264519, MDP0000264541, MDP0000264736, MDP0000264803, MDP0000264913, MDP0000265085, MDP0000265093, MDP0000265133, MDP0000265225,
MDP0000265233, MDP0000265636, MDP0000266067, MDP0000266169, MDP0000266773, MDP0000266795, MDP0000267022, MDP0000267064, MDP0000267154, MDP0000267580, MDP0000267621, MDP0000267651, MDP0000267655, MDP0000267662, MDP0000268076, MDP0000268175, MDP0000268315, MDP0000268468, MDP0000268602, MDP0000269204, MDP0000269370, MDP0000269485, MDP0000269678, MDP0000269736, MDP0000269763,
MDP0000269911, MDP0000269941, MDP0000269947, MDP0000269985, MDP0000269988, MDP0000270244, MDP0000270428, MDP0000270929, MDP0000270930, MDP0000270931, MDP0000270932, MDP0000270976, MDP0000271180, MDP0000271363, MDP0000271423, MDP0000271593, MDP0000271720, MDP0000271956, MDP0000272005, MDP0000272026, MDP0000272268, MDP0000272333, MDP0000272542, MDP0000272830, MDP0000272980,
MDP0000272991, MDP0000273150, MDP0000273221, MDP0000273634, MDP0000273706, MDP0000273751, MDP0000273754, MDP0000273966, MDP0000274006, MDP0000274007, MDP0000274020, MDP0000274501, MDP0000274676, MDP0000274707, MDP0000274905, MDP0000274988, MDP0000275281, MDP0000275724, MDP0000275751, MDP0000275791, MDP0000275924, MDP0000275985, MDP0000276085, MDP0000276235, MDP0000276238,
MDP0000276261, MDP0000276311, MDP0000276616, MDP0000276963, MDP0000277069, MDP0000277093, MDP0000277127, MDP0000277302, MDP0000277477, MDP0000277588, MDP0000277672, MDP0000277725, MDP0000277843, MDP0000277859, MDP0000278381, MDP0000278433, MDP0000278449, MDP0000278649, MDP0000278697, MDP0000279024, MDP0000279125, MDP0000279135, MDP0000279807, MDP0000280042, MDP0000280075,
MDP0000280149, MDP0000280386, MDP0000280440, MDP0000280526, MDP0000280674, MDP0000281064, MDP0000281096, MDP0000281302, MDP0000281481, MDP0000281609, MDP0000281626, MDP0000282292, MDP0000282472, MDP0000282740, MDP0000283111, MDP0000283169, MDP0000283179, MDP0000283384, MDP0000283451, MDP0000284325, MDP0000284515, MDP0000284531, MDP0000284919, MDP0000285019, MDP0000285336,
MDP0000285475, MDP0000285729, MDP0000285828, MDP0000286077, MDP0000286104, MDP0000286154, MDP0000286359, MDP0000286576, MDP0000286821, MDP0000287448, MDP0000287581, MDP0000287751, MDP0000287922, MDP0000288215, MDP0000288574, MDP0000288613, MDP0000288646, MDP0000288717, MDP0000288897, MDP0000288968, MDP0000289031, MDP0000289257, MDP0000289351, MDP0000289536, MDP0000289663,
MDP0000290071, MDP0000290726, MDP0000290884, MDP0000290950, MDP0000290970, MDP0000291184, MDP0000291218, MDP0000291345, MDP0000291769, MDP0000292041, MDP0000292077, MDP0000292250, MDP0000292270, MDP0000292285, MDP0000292286, MDP0000292319, MDP0000292543, MDP0000292604, MDP0000292667, MDP0000292776, MDP0000292845, MDP0000292917, MDP0000293051, MDP0000293052, MDP0000293097,
MDP0000293156, MDP0000293214, MDP0000293324, MDP0000293350, MDP0000293497, MDP0000293710, MDP0000293815, MDP0000294004, MDP0000294096, MDP0000294124, MDP0000294381, MDP0000294396, MDP0000294564, MDP0000294856, MDP0000294868, MDP0000294967, MDP0000295093, MDP0000295443, MDP0000295494, MDP0000295790, MDP0000295971, MDP0000296026, MDP0000296061, MDP0000296089, MDP0000296215,
MDP0000296292, MDP0000296553, MDP0000296830, MDP0000296871, MDP0000296890, MDP0000297120, MDP0000297521, MDP0000297696, MDP0000298062, MDP0000298171, MDP0000298514, MDP0000298711, MDP0000298785, MDP0000299067, MDP0000299182, MDP0000299243, MDP0000299484, MDP0000299806, MDP0000299944, MDP0000300044, MDP0000300285, MDP0000300385, MDP0000300658, MDP0000300669, MDP0000300728,
MDP0000301011, MDP0000301092, MDP0000301254, MDP0000301368, MDP0000301503, MDP0000301629, MDP0000301927, MDP0000302024, MDP0000302027, MDP0000302212, MDP0000302386, MDP0000302532, MDP0000302688, MDP0000302855, MDP0000302894, MDP0000303179, MDP0000303254, MDP0000303268, MDP0000303363, MDP0000303420, MDP0000303421, MDP0000303609, MDP0000303625, MDP0000304059, MDP0000304104,
MDP0000304113, MDP0000304293, MDP0000304346, MDP0000304528, MDP0000304843, MDP0000304966, MDP0000305295, MDP0000305349, MDP0000305805, MDP0000305994, MDP0000306017, MDP0000306387, MDP0000306710, MDP0000306738, MDP0000306827, MDP0000306870, MDP0000307208, MDP0000307543, MDP0000307862, MDP0000308010, MDP0000308403, MDP0000308517, MDP0000308635, MDP0000308678, MDP0000308706,
MDP0000309026, MDP0000309095, MDP0000309425, MDP0000309489, MDP0000309801, MDP0000309849, MDP0000309903, MDP0000310109, MDP0000310307, MDP0000310564, MDP0000310650, MDP0000310767, MDP0000310779, MDP0000311280, MDP0000311317, MDP0000311339, MDP0000311415, MDP0000311517, MDP0000311570, MDP0000311815, MDP0000311908, MDP0000311911, MDP0000312055, MDP0000312397, MDP0000312601,
MDP0000312861, MDP0000313019, MDP0000313716, MDP0000314043, MDP0000314197, MDP0000314303, MDP0000314407, MDP0000314547, MDP0000314685, MDP0000314927, MDP0000315002, MDP0000315021, MDP0000315022, MDP0000315078, MDP0000316107, MDP0000316151, MDP0000316334, MDP0000316409, MDP0000316458, MDP0000316587, MDP0000316696, MDP0000317007, MDP0000317063, MDP0000317620, MDP0000317621,
MDP0000317931, MDP0000318035, MDP0000318054, MDP0000318130, MDP0000318346, MDP0000318390, MDP0000318514, MDP0000318662, MDP0000318715, MDP0000319086, MDP0000319167, MDP0000319258, MDP0000319295, MDP0000319553, MDP0000319574, MDP0000319711, MDP0000319853, MDP0000320014, MDP0000320321, MDP0000320406, MDP0000320496, MDP0000320497, MDP0000320570, MDP0000320625, MDP0000320775,
MDP0000321089, MDP0000321215, MDP0000321305, MDP0000321461, MDP0000321469, MDP0000321496, MDP0000321657, MDP0000321728, MDP0000321735, MDP0000321945, MDP0000321974, MDP0000322244, MDP0000322247, MDP0000322264, MDP0000322300, MDP0000322401, MDP0000322504, MDP0000322632, MDP0000323291, MDP0000324584, MDP0000324669, MDP0000325082, MDP0000325574, MDP0000325633, MDP0000327855,
MDP0000328145, MDP0000328448, MDP0000328933, MDP0000330648, MDP0000331828, MDP0000332114, MDP0000332155, MDP0000333294, MDP0000333597, MDP0000333751, MDP0000333896, MDP0000334362, MDP0000334454, MDP0000334668, MDP0000336276, MDP0000336864, MDP0000336952, MDP0000338521, MDP0000338651, MDP0000338808, MDP0000340949, MDP0000341100, MDP0000341142, MDP0000342033, MDP0000342589,
MDP0000342934, MDP0000343041, MDP0000343042, MDP0000343460, MDP0000344829, MDP0000345018, MDP0000347603, MDP0000348003, MDP0000348152, MDP0000348293, MDP0000350586, MDP0000351024, MDP0000351513, MDP0000353911, MDP0000353965, MDP0000354328, MDP0000354345, MDP0000354347, MDP0000354392, MDP0000354681, MDP0000355128, MDP0000355340, MDP0000355397, MDP0000355657, MDP0000356241,
MDP0000357005, MDP0000357423, MDP0000357893, MDP0000358111, MDP0000358345, MDP0000358364, MDP0000358396, MDP0000358478, MDP0000358839, MDP0000358888, MDP0000359359, MDP0000359556, MDP0000359597, MDP0000359621, MDP0000359841, MDP0000360956, MDP0000361049, MDP0000361051, MDP0000364961, MDP0000366981, MDP0000367327, MDP0000368233, MDP0000368503, MDP0000369641, MDP0000372490,
MDP0000372629, MDP0000374394, MDP0000375992, MDP0000376018, MDP0000378585, MDP0000380988, MDP0000383784, MDP0000385217, MDP0000385310, MDP0000385497, MDP0000386723, MDP0000389902, MDP0000390650, MDP0000392194, MDP0000392360, MDP0000394183, MDP0000394917, MDP0000395261, MDP0000395870, MDP0000395942, MDP0000396222, MDP0000396774, MDP0000397971, MDP0000398785, MDP0000399562,
MDP0000399704, MDP0000400114, MDP0000400744, MDP0000401049, MDP0000401070, MDP0000401322, MDP0000402014, MDP0000402183, MDP0000402525, MDP0000403195, MDP0000403340, MDP0000403482, MDP0000404198, MDP0000406019, MDP0000407015, MDP0000409894, MDP0000411919, MDP0000413382, MDP0000413903, MDP0000414607, MDP0000415728, MDP0000416146, MDP0000417870, MDP0000417927, MDP0000417929,
MDP0000418040, MDP0000418193, MDP0000418263, MDP0000420172, MDP0000420578, MDP0000421116, MDP0000421679, MDP0000421759, MDP0000422537, MDP0000422652, MDP0000424037, MDP0000424620, MDP0000425292, MDP0000425394, MDP0000425527, MDP0000426374, MDP0000426442, MDP0000426657, MDP0000427227, MDP0000427753, MDP0000431106, MDP0000431572, MDP0000432128, MDP0000437276, MDP0000439897,
MDP0000441758, MDP0000441891, MDP0000442105, MDP0000442718, MDP0000442914, MDP0000443439, MDP0000443803, MDP0000443877, MDP0000445374, MDP0000446321, MDP0000446777, MDP0000448059, MDP0000449613, MDP0000451787, MDP0000454459, MDP0000454660, MDP0000454694, MDP0000454719, MDP0000455079, MDP0000455294, MDP0000456058, MDP0000457093, MDP0000457862, MDP0000457996, MDP0000459936,
MDP0000460073, MDP0000460658, MDP0000462396, MDP0000462413, MDP0000462669, MDP0000463307, MDP0000463584, MDP0000464276, MDP0000464636, MDP0000465335, MDP0000465341, MDP0000465581, MDP0000465928, MDP0000466844, MDP0000468217, MDP0000468278, MDP0000471250, MDP0000472001, MDP0000472943, MDP0000473154, MDP0000474628, MDP0000474647, MDP0000475069, MDP0000475754, MDP0000477064,
MDP0000477453, MDP0000477540, MDP0000478243, MDP0000478464, MDP0000482160, MDP0000485534, MDP0000485776, MDP0000486575, MDP0000487946, MDP0000490694, MDP0000491511, MDP0000492018, MDP0000493936, MDP0000494775, MDP0000495681, MDP0000495733, MDP0000497148, MDP0000498820, MDP0000499662, MDP0000499663, MDP0000500690, MDP0000501051, MDP0000501923, MDP0000503736, MDP0000505414,
MDP0000505481, MDP0000506415, MDP0000506810, MDP0000507853, MDP0000508654, MDP0000511675, MDP0000516217, MDP0000516991, MDP0000517097, MDP0000517914, MDP0000518347, MDP0000518506, MDP0000520466, MDP0000522838, MDP0000523664, MDP0000524742, MDP0000525273, MDP0000525707, MDP0000529739, MDP0000530864, MDP0000533378, MDP0000534893, MDP0000534942, MDP0000535287, MDP0000535448,
MDP0000535685, MDP0000536318, MDP0000536815, MDP0000537155, MDP0000537164, MDP0000537324, MDP0000537746, MDP0000538042, MDP0000540495, MDP0000540782, MDP0000542613, MDP0000543018, MDP0000543784, MDP0000543908, MDP0000544538, MDP0000545042, MDP0000545221, MDP0000548297, MDP0000548560, MDP0000548834, MDP0000549056, MDP0000549234, MDP0000549785, MDP0000550529, MDP0000550915,
MDP0000552191, MDP0000553058, MDP0000553412, MDP0000555585, MDP0000555616, MDP0000555820, MDP0000556214, MDP0000557670, MDP0000560140, MDP0000560416, MDP0000563659, MDP0000565846, MDP0000565848, MDP0000568104, MDP0000568197, MDP0000568244, MDP0000568623, MDP0000569936, MDP0000570444, MDP0000571638, MDP0000573490, MDP0000573542, MDP0000574604, MDP0000575784, MDP0000576110,
MDP0000576178, MDP0000577111, MDP0000578479, MDP0000579628, MDP0000581822, MDP0000581831, MDP0000582958, MDP0000584505, MDP0000584547, MDP0000586873, MDP0000588934, MDP0000590954, MDP0000591037, MDP0000592944, MDP0000592961, MDP0000593683, MDP0000595270, MDP0000595447, MDP0000596287, MDP0000596289, MDP0000596998, MDP0000598431, MDP0000598637, MDP0000599080, MDP0000600003,
MDP0000600111, MDP0000600123, MDP0000601364, MDP0000601491, MDP0000601974, MDP0000602493, MDP0000605118, MDP0000606008, MDP0000606482, MDP0000607252, MDP0000607705, MDP0000607943, MDP0000609131, MDP0000610242, MDP0000610843, MDP0000613486, MDP0000613541, MDP0000615109, MDP0000617356, MDP0000619503, MDP0000620193, MDP0000620733, MDP0000620797, MDP0000622018, MDP0000623212,
MDP0000623542, MDP0000623632, MDP0000623681, MDP0000625354, MDP0000626149, MDP0000631844, MDP0000632173, MDP0000632411, MDP0000632498, MDP0000633090, MDP0000633607, MDP0000634516, MDP0000636971, MDP0000638113, MDP0000639777, MDP0000641254, MDP0000642811, MDP0000642866, MDP0000643985, MDP0000646871, MDP0000648669, MDP0000651627, MDP0000651885, MDP0000654274, MDP0000654314,
MDP0000654592, MDP0000654933, MDP0000656152, MDP0000656154, MDP0000658686, MDP0000658830, MDP0000659979, MDP0000661951, MDP0000662095, MDP0000663428, MDP0000663829, MDP0000664576, MDP0000665114, MDP0000665342, MDP0000665604, MDP0000665873, MDP0000666817, MDP0000668137, MDP0000668141, MDP0000668490, MDP0000668523, MDP0000670937, MDP0000671190, MDP0000671523, MDP0000673272,
MDP0000676494, MDP0000677952, MDP0000678218, MDP0000679786, MDP0000679993, MDP0000680813, MDP0000681033, MDP0000681106, MDP0000681654, MDP0000682272, MDP0000682962, MDP0000685413, MDP0000686137, MDP0000686885, MDP0000692598, MDP0000692851, MDP0000694615, MDP0000694848, MDP0000695714, MDP0000696816, MDP0000696850, MDP0000697109, MDP0000699055, MDP0000699630, MDP0000700154,
MDP0000703834, MDP0000703982, MDP0000704020, MDP0000708034, MDP0000708552, MDP0000710078, MDP0000710097, MDP0000710999, MDP0000711774, MDP0000713887, MDP0000716991, MDP0000719421, MDP0000719826, MDP0000721748, MDP0000722481, MDP0000722954, MDP0000725398, MDP0000726012, MDP0000726143, MDP0000729114, MDP0000732220, MDP0000734274, MDP0000736387, MDP0000737672, MDP0000739342,
MDP0000739927, MDP0000741679, MDP0000742957, MDP0000743202, MDP0000745534, MDP0000746905, MDP0000750217, MDP0000750318, MDP0000752328, MDP0000752882, MDP0000753221, MDP0000754732, MDP0000756840, MDP0000756893, MDP0000757192, MDP0000758053, MDP0000758358, MDP0000758582, MDP0000759530, MDP0000759984, MDP0000760179, MDP0000761936, MDP0000763092, MDP0000765891, MDP0000767980,
MDP0000768325, MDP0000768574, MDP0000769596, MDP0000769741, MDP0000771357, MDP0000771647, MDP0000773674, MDP0000774068, MDP0000774959, MDP0000776161, MDP0000780347, MDP0000780534, MDP0000780896, MDP0000783313, MDP0000785820, MDP0000786385, MDP0000786851, MDP0000787382, MDP0000789339, MDP0000790356, MDP0000790635, MDP0000791464, MDP0000793656, MDP0000794193, MDP0000794484,
MDP0000795437, MDP0000795580, MDP0000796758, MDP0000797316, MDP0000797782, MDP0000798289, MDP0000798964, MDP0000799547, MDP0000800474, MDP0000800609, MDP0000800924, MDP0000801378, MDP0000802512, MDP0000802513, MDP0000802641, MDP0000803116, MDP0000803194, MDP0000804362, MDP0000807587, MDP0000807648, MDP0000807952, MDP0000808772, MDP0000810488, MDP0000812209, MDP0000812430,
MDP0000815207, MDP0000816012, MDP0000817203, MDP0000819899, MDP0000820058, MDP0000820494, MDP0000821940, MDP0000825070, MDP0000825287, MDP0000825701, MDP0000827256, MDP0000828513, MDP0000828570, MDP0000828610, MDP0000829665, MDP0000829982, MDP0000831505, MDP0000832599, MDP0000833407, MDP0000833885, MDP0000834656, MDP0000834915, MDP0000835271, MDP0000835638, MDP0000836141,
MDP0000836365, MDP0000836370, MDP0000837411, MDP0000838206, MDP0000839129, MDP0000840421, MDP0000840674, MDP0000841642, MDP0000842151, MDP0000842413, MDP0000843097, MDP0000843352, MDP0000847031, MDP0000847523, MDP0000848416, MDP0000849339, MDP0000849585, MDP0000849609, MDP0000853065, MDP0000853621, MDP0000854142, MDP0000854166, MDP0000855292, MDP0000855748, MDP0000856326,
MDP0000856834, MDP0000856911, MDP0000857857, MDP0000858175, MDP0000862901, MDP0000865078, MDP0000865313, MDP0000867240, MDP0000867361, MDP0000867737, MDP0000867915, MDP0000868962, MDP0000871042, MDP0000871409, MDP0000872139, MDP0000872932, MDP0000873045, MDP0000874828, MDP0000875642, MDP0000877764, MDP0000878094, MDP0000881805, MDP0000885010, MDP0000886900, MDP0000888042,
MDP0000888050, MDP0000889818, MDP0000889931, MDP0000889987, MDP0000890508, MDP0000893289, MDP0000896198, MDP0000896319, MDP0000897180, MDP0000898327, MDP0000898597, MDP0000898896, MDP0000899392, MDP0000900067, MDP0000902473, MDP0000902638, MDP0000903083, MDP0000903484, MDP0000904537, MDP0000904688, MDP0000906471, MDP0000907785, MDP0000908645, MDP0000909081, MDP0000909262,
MDP0000909962, MDP0000912789, MDP0000913030, MDP0000915623, MDP0000917158, MDP0000917573, MDP0000917758, MDP0000921179, MDP0000922388, MDP0000922681, MDP0000923579, MDP0000923640, MDP0000926667, MDP0000928127, MDP0000928620, MDP0000928741, MDP0000929144, MDP0000929304, MDP0000930295, MDP0000930868, MDP0000930907, MDP0000931878, MDP0000933677, MDP0000934607, MDP0000935322,
MDP0000937142, MDP0000940296, MDP0000940313, MDP0000940835, MDP0000941476, MDP0000941692, MDP0000942663, MDP0000943147, MDP0000943446, MDP0000944973, MDP0000946091, MDP0000946443, MDP0000946445, MDP0000946532, MDP0000946923, MDP0000947420, MDP0000948518, MDP0000949591, MDP0000950376, MDP0000950422, MDP0000950843, MDP0000950876, MDP0000951901, MDP0000952156
